Organism: Panicum hallii
Source: MapMan bin assignment (PLAZA 5.0)

Genes assigned to this bin (2):
- Pahal.2G027400
- Pahal.4G059500

MapMan bin: External stimuli response > light > red/far red light > substrate adaptor of phytochrome signalling SCF ubiquitin ligase (AFR)
Identifier: 26.1.1.5
Parent bin: External stimuli response > light > red/far red light
